Organism: Faucicola atlantae. Proteins placed by automatic annotation (unreviewed entries).

Sub-pathway: 7,8-dihydroneopterin triphosphate from GTP
Step 1 of 1: GTP cyclohydrolase I (EC 3.5.4.16). Genes: folE (A9306_03260, A0A1B8QL76)
  GTP + H2O = 7,8-dihydroneopterin 3'-triphosphate + formate + H(+) [RHEA:17473]

Pathway: 7,8-dihydroneopterin triphosphate biosynthesis (cofactor biosynthesis) in Faucicola atlantae.
